Molybdopterin biosynthesis in Pseudoxanthomonas suwonensis 11-1

Class: Cofactor biosynthesis. Proteins placed by automatic annotation (unreviewed entries).

Member: molybdopterin synthase (EC 2.8.1.12). Genes: Psesu_2021 (E6WUT3)
  2 [molybdopterin-synthase sulfur-carrier protein]-C-terminal-Gly-aminoethanethioate + cyclic pyranopterin phosphate + H2O = molybdopterin + 2 [molybdopterin-synthase sulfur-carrier protein]-C-terminal Gly-Gly + 2 H(+) [RHEA:26333]
Member: molybdopterin molybdotransferase (EC 2.10.1.1). Genes: Psesu_1402 (E6WSN5)
  adenylyl-molybdopterin + molybdate = Mo-molybdopterin + AMP + H(+) [RHEA:35047]
Member: GTP 3',8-cyclase (EC 4.1.99.22). Genes: moaA (Psesu_2024, E6WUT6)
  GTP + AH2 + S-adenosyl-L-methionine = (8S)-3',8-cyclo-7,8-dihydroguanosine 5'-triphosphate + 5'-deoxyadenosine + L-methionine + A + H(+) [RHEA:49576]
Other members. Genes: Psesu_2023 (E6WUT5), Psesu_2359 (E6WVJ4)
